Novobiocin biosynthesis - Teredinibacter turnerae
KEGG pathway ttu00401
Organism: Teredinibacter turnerae (Prokaryotes > Bacteria > other Gammaproteobacteria > Teredinibacter)
Projected from a reference pathway through KEGG orthologs, so not all of it need apply to this organism.
Class: Metabolism > Biosynthesis of other secondary metabolites

Reactions
L-Tyrosine <=> 3-(4-Hydroxyphenyl)pyruvate. L-Tyrosine + 2-Oxoglutarate <=> 3-(4-Hydroxyphenyl)pyruvate + L-Glutamate (R00734, EC 2.6.1.1, 2.6.1.9). Catalysed by aspartate aminotransferase: TERTU_2871; histidinol-phosphate aminotransferase: hisC (TERTU_0964).
Prephenate => 3-(4-Hydroxyphenyl)pyruvate. Prephenate + NAD+ <=> 3-(4-Hydroxyphenyl)pyruvate + CO2 + NADH + H+ (R01728, EC 1.3.1.12). Catalysed by cyclohexadieny/prephenate dehydrogenase / 3-phosphoshikimate 1-carboxyvinyltransferase: TERTU_1384.
